One subsystem of EMBL GEMs Grimontia indica AK16, a genome-scale metabolic model of Grimontia indica AK16: 58 reactions and 37 genes.
The model file names no subsystems; reactions are grouped by the subsystem or pathway that their identifiers have in BiGG, VMH, KEGG or MetaCyc, so a group may be only a fragment of its pathway.

- ATP [cytosol] + H2O [cytosol] + KDO(2)-lipid IV(A) [periplasm] -> ADP [cytosol] + H+ [cytosol] + Phosphate [cytosol] + KDO(2)-lipid IV(A) [extracellular space]. KDO(2)-lipid IV A transport via ABC system (periplasm to extracellular), encoded by WP_002537305.1 and WP_002537307.1 and WP_002537308.1 and WP_002537604.1 and WP_039849768.1.
- D-Arabinose 5-phosphate + H2O + Phosphoenolpyruvate -> 3-Deoxy-D-manno-octulosonate 8-phosphate + Phosphate in the cytosol. 3-deoxy -D-manno-octulosonic -acid 8-phosphate synthase (EC 2.5.1.55), encoded by WP_002542399.1.
- H2O + 3-Deoxy-D-manno-octulosonate 8-phosphate -> 3-Deoxy-D-manno-2-octulosonate + Phosphate in the cytosol. 3-deoxy-manno-octulosonate-8-phosphatase (EC 3.1.3.45), encoded by WP_002537309.1.
- CTP + 3-Deoxy-D-manno-2-octulosonate -> CMP-3-deoxy-D-manno-octulosonate + Diphosphate in the cytosol. 3-deoxy-manno-octulosonate cytidylyltransferase (EC 2.7.7.38), encoded by WP_002540512.1.
- CMP-3-deoxy-D-manno-octulosonate + 2,3,2'3'-Tetrakis(beta-hydroxymyristoyl)-D-glucosaminyl-1,6-beta-D-glucosamine 1,4'-bisphosphate -> CMP + H+ + KDO-lipid IV(A) in the cytosol. 3-deoxy-D-manno-octulosonic acid transferase (EC 2.4.99.12), encoded by WP_039849465.1.
- CMP-3-deoxy-D-manno-octulosonate + KDO-lipid IV(A) -> CMP + H+ + KDO(2)-lipid IV(A) in the cytosol. 3-deoxy-D-manno-octulosonic acid transferase (EC 2.4.99.13), encoded by WP_039849465.1.
- Dodecanoyl-ACP (n-C12:0ACP) + KDO(2)-lipid IV(A) -> Acyl carrier protein + KDO(2)-lipid IV(A) with laurate in the cytosol. Endotoxin Synthesis (lauroyl transferase) (EC 2.3.1.241), encoded by WP_039849771.1.
- (R)-3-Hydroxytetradecanoyl-[acyl-carrier protein] + UDP-N-acetyl-D-glucosamine <-> Acyl carrier protein + UDP-3-O-(3-hydroxytetradecanoyl)-N-acetylglucosamine in the cytosol. UDP-N-acetylglucosamine acyltransferase (EC 2.3.1.129), encoded by WP_002536401.1 or (WP_002536401.1 and WP_002541727.1).
- H2O + UDP-3-O-(3-hydroxytetradecanoyl)-N-acetylglucosamine -> Acetate + UDP-3-O-(3-hydroxytetradecanoyl)-D-glucosamine in the cytosol. UDP-3-O-acetylglucosamine deacetylase (EC 3.5.1.108), encoded by WP_039849731.1.
- (R)-3-Hydroxytetradecanoyl-[acyl-carrier protein] + UDP-3-O-(3-hydroxytetradecanoyl)-D-glucosamine -> Acyl carrier protein + H+ + UDP-2,3-bis(3-hydroxytetradecanoyl)glucosamine in the cytosol. UDP-3-O-(3-hydroxymyristoyl)glucosamine acyltransferase (EC 2.3.1.191), encoded by WP_002536397.1.
- 2,3-Bis(3-hydroxytetradecanoyl)-beta-D-glucosaminyl 1-phosphate + UDP-2,3-bis(3-hydroxytetradecanoyl)glucosamine -> H+ + Lipid A Disaccharide + UDP in the cytosol. Lipid A disaccaride synthase (EC 2.4.1.182), encoded by WP_002536402.1.
- ATP + Lipid A Disaccharide -> ADP + H+ + 2,3,2'3'-Tetrakis(beta-hydroxymyristoyl)-D-glucosaminyl-1,6-beta-D-glucosamine 1,4'-bisphosphate in the cytosol. Tetraacyldisaccharide 4'kinase (EC 2.7.1.130), encoded by WP_002540510.1.
- H2O + UDP-2,3-bis(3-hydroxytetradecanoyl)glucosamine -> 2 H+ + 2,3-Bis(3-hydroxytetradecanoyl)-beta-D-glucosaminyl 1-phosphate + UMP in the cytosol. UDP-sugar hydrolase (EC 3.6.1.54), encoded by WP_002540538.1 or WP_002542183.1 or WP_002542395.1.
- KDO(2)-lipid IV(A) with laurate + Myristoyl-ACP (n-C14:0ACP) -> Acyl carrier protein + KDO(2)-lipid (A) in the cytosol. Endotoxin Synthesis (myristoyl transferase) (EC 2.3.1.243), encoded by WP_002535302.1.
- ADP-L-glycero-D-manno-heptose + KDO(2)-lipid (A) -> ADP + H+ + Heptosyl-kdo2-lipidA in the cytosol. Heptosyltransferase I (LPS core synthesis) (EC 2.4), no gene assigned.
- ADP-L-glycero-D-manno-heptose + Heptosyl-kdo2-lipidA -> ADP + H+ + Heptosyl-heptosyl-kdo2-lipidA in the cytosol. Heptosyltransferase II (LPS core synthesis) (EC 2), encoded by WP_002535308.1 or WP_002535328.1.
- Heptosyl-heptosyl-kdo2-lipidA + UDPglucose -> H+ + UDP + Glucosyl-heptosyl-heptosyl-kdo2-lipidA in the cytosol. Glucosyltransferase (LPS core synthesis) (glucosyl-(1->4Hep1)-heptosyl-(1->3)-heptosyl-(1->5)-kdo2-lipidA), encoded by WP_002535326.1.
- ADP-L-glycero-D-manno-heptose + Glucosyl-heptosyl-heptosyl-kdo2-lipidA -> ADP + H+ + Heptosyl-glucosyl-heptosyl-heptosyl-kdo2-lipidA in the cytosol. Heptosyltransferase (LPS core synthesis) (heptosyl-(1->3Hep2)-glucosyl-(1->4Hep1)-heptosyl-(1->3)-heptosyl-(1->5)-kdo2-lipidA), no gene assigned.
- ATP [cytosol] + H2O [cytosol] + Heptosyl-glucosyl-heptosyl-heptosyl-kdo2-lipidA [cytosol] -> ADP [cytosol] + H+ [cytosol] + Phosphate [cytosol] + Heptosyl-glucosyl-heptosyl-heptosyl-kdo2-lipidA [periplasm]. Geobacter metallireucens modelified lipid A transport via ABC system (periplasm), encoded by WP_002538455.1.
- Undecaprenyl phosphate-4-amino-4-deoxy-L-arabinose + Heptosyl-glucosyl-heptosyl-heptosyl-kdo2-lipidA -> Undecaprenyl phosphate + 4-Amino-4-deoxy-L-arabinose modified core oligosaccharide lipid A (G. metallireducens, variant 1) in the periplasm. 4-amino-4-deoxy-L-arabinotransferase (LPS lipid A modification, periplasmic face of membrane)), encoded by WP_002541657.1.
- ATP [cytosol] + H2O [cytosol] + 4-Amino-4-deoxy-L-arabinose modified core oligosaccharide lipid A (G. metallireducens, variant 1) [periplasm] -> ADP [cytosol] + H+ [cytosol] + Phosphate [cytosol] + 4-Amino-4-deoxy-L-arabinose modified core oligosaccharide lipid A (G. metallireducens, variant 1) [extracellular space]. G. metallireducens core lipid A transport via ABC system (periplasm to extracellular), no gene assigned.
- Undecaprenyl phosphate [periplasm] -> Undecaprenyl phosphate [cytosol]. Undecaprenyl phosphate transport (cytoplasm to periplasm), no gene assigned.
- ATP + Heptosyl-heptosyl-kdo2-lipidA -> ADP + H+ + Phospho-heptosyl-heptosyl-kdo2-lipidA in the cytosol. LPS heptose kinase I (LPS core synthesis), no gene assigned.
- ADP-L-glycero-D-manno-heptose + Phospho-heptosyl-heptosyl-kdo2-lipidA -> ADP + H+ + Heptosyl-phospho-heptosyl-heptosyl-kdo2-lipidA in the cytosol. Heptosyltransferase III (LPS core synthesis), encoded by WP_002535324.1.
- ATP + Heptosyl-phospho-heptosyl-heptosyl-kdo2-lipidA -> ADP + H+ + Phospho-heptosyl-phospho-heptosyl-heptosyl-kdo2-lipidA in the cytosol. LPS heptose kinase II (LPS core synthesis), no gene assigned.
- CMP-3-deoxy-D-manno-octulosonate + Phospho-heptosyl-phospho-heptosyl-heptosyl-kdo2-lipidA -> CMP + H+ + Kdo-phospho-heptosyl-phospho-heptosyl-heptosyl-kdo2-lipidA in the cytosol. 3-deoxy-D-manno-octulosonic acid transferase III (LPS core biosynthesis), no gene assigned.
- DTDP-L-rhamnose + Kdo-phospho-heptosyl-phospho-heptosyl-heptosyl-kdo2-lipidA -> DTDP + H+ + Inner core oligosaccharide lipid A (E coli) in the cytosol. Rhamnosyltransferase I (LPS core biosynthesis), no gene assigned.
- Inner core oligosaccharide lipid A (E coli) + UDPglucose -> Glucosyl-inner core oligosaccharide lipid A + H+ + UDP in the cytosol. Glucosyltransferase I (LPS core synthesis), no gene assigned.
- Glucosyl-inner core oligosaccharide lipid A + UDPglucose -> Galactosyl-glucosyl-inner core oligosaccharide lipid A + H+ + UDP in the cytosol. Galactosyltransferase I (LPS core synthesis), no gene assigned.
- Galactosyl-glucosyl-inner core oligosaccharide lipid A + UDPglucose -> Glucosyl-galactosyl-glucosyl-inner core oligosaccharide lipid A + H+ + UDP in the cytosol. Glucosyltransferase II (LPS core synthesis), no gene assigned.
- Glucosyl-galactosyl-glucosyl-inner core oligosaccharide lipid A + UDPglucose -> Glucosyl-glucosyl-galactosyl-glucosyl-inner core oligosaccharide lipid A + H+ + UDP in the cytosol. Glucosyltransferase III (LPS core synthesis), no gene assigned.
- ADP-L-glycero-D-manno-heptose + Glucosyl-glucosyl-galactosyl-glucosyl-inner core oligosaccharide lipid A -> ADP + Core oligosaccharide lipid A + H+ in the cytosol. Heptosyltransferase IV (LPS core synthesis) (EC 2.4.1.56), no gene assigned.
- ATP [cytosol] + Core oligosaccharide lipid A [cytosol] + H2O [cytosol] -> ADP [cytosol] + H+ [cytosol] + Phosphate [cytosol] + Core oligosaccharide lipid A [periplasm]. Core oligosaccharide lipid A transport via ABC system (periplasm), encoded by WP_002540509.1.
- ATP [cytosol] + H2O [cytosol] + Core oligosaccharide lipid A [periplasm] -> ADP [cytosol] + H+ [cytosol] + Phosphate [cytosol] + Core oligosaccharide lipid A [extracellular space]. Core oligosaccharide lipid A transport via ABC system (periplasm to extracellular), encoded by WP_002537305.1 and WP_002537307.1 and WP_002537308.1 and WP_002537604.1 and WP_039849768.1.
- Core oligosaccharide lipid A + (O16 antigen)x4 undecaprenyl diphosphate -> H+ + (O16 antigen)x4 core oligosaccharide lipid A + Undecaprenyl diphosphate in the periplasm. O16 anitgen (x4) ligase (periplasm), no gene assigned.
- ATP [cytosol] + H2O [cytosol] + (O16 antigen)x4 core oligosaccharide lipid A [periplasm] -> ADP [cytosol] + H+ [cytosol] + Phosphate [cytosol] + (O16 antigen)x4 core oligosaccharide lipid A [extracellular space]. O16 antigen (x4) core oligosaccharide lipid A transport via ABC system (periplasm to extracellular), encoded by WP_002537305.1 and WP_002537307.1 and WP_002537308.1 and WP_002537604.1 and WP_039849768.1.
- ATP [cytosol] + H2O [cytosol] + KDO(2)-lipid (A) [cytosol] -> ADP [cytosol] + H+ [cytosol] + Phosphate [cytosol] + KDO(2)-lipid (A) [periplasm]. Lipid A transport via ABC system (periplasm), encoded by WP_002538455.1 or WP_002540509.1.
- ATP [cytosol] + H2O [cytosol] + KDO(2)-lipid (A) [periplasm] -> ADP [cytosol] + H+ [cytosol] + Phosphate [cytosol] + KDO(2)-lipid (A) [extracellular space]. Lipid A transport via ABC system (periplasm to extracellular), encoded by WP_002537305.1 and WP_002537307.1 and WP_002537308.1 and WP_002537604.1 and WP_039849768.1.
- Cis-hexadec-9-enoyl-[acyl-carrier protein] (n-C16:1) + KDO(2)-lipid IV(A) -> Acyl carrier protein + KDO(2)-lipid IV(A) with palmitoleoyl in the cytosol. Endotoxin Synthesis (palmitoleoyl ACP), no gene assigned.
- KDO(2)-lipid IV(A) with palmitoleoyl + Myristoyl-ACP (n-C14:0ACP) -> Acyl carrier protein + Cold adapted KDO(2)-lipid (A) in the cytosol. Endotoxin Synthesis (myristoyl transferase), encoded by WP_002535302.1.
- ATP [cytosol] + H2O [cytosol] + Cold adapted KDO(2)-lipid (A) [cytosol] -> ADP [cytosol] + H+ [cytosol] + Phosphate [cytosol] + Cold adapted KDO(2)-lipid (A) [periplasm]. Lipid (cold) A transport via ABC system (periplasm), encoded by WP_002540509.1.
- ATP [cytosol] + H2O [cytosol] + Cold adapted KDO(2)-lipid (A) [periplasm] -> ADP [cytosol] + H+ [cytosol] + Phosphate [cytosol] + Cold adapted KDO(2)-lipid (A) [extracellular space]. Cold lipid A transport via ABC system (periplasm to extracellular), encoded by WP_002537305.1 and WP_002537307.1 and WP_002537308.1 and WP_002537604.1 and WP_039849768.1.
- Acetyl-CoA + Rhamanosyl-N-acetylglucosamyl-undecaprenyl diphosphate -> O-acetyl-rhamanosyl-N-acetylglucosamyl-undecaprenyl diphosphate + CoA in the cytosol. Rhamanosyl-N-acetylglucosamyl-undecaprenyl diphosphate O-acetyltransferase (LPS O16 antigen biosynthesis), encoded by WP_039849567.1.
- O-acetyl-rhamanosyl-N-acetylglucosamyl-undecaprenyl diphosphate + UDPglucose -> Glucosyl-O-acetyl-rhamanosyl-N-acetylglucosamyl-undecaprenyl diphosphate + H+ + UDP in the cytosol. Glucosyltransferase I (LPS O16 antigen biosynthesis), no gene assigned.
- Glucosyl-O-acetyl-rhamanosyl-N-acetylglucosamyl-undecaprenyl diphosphate + UDP-D-galacto-1,4-furanose -> Galactofuranosyl-glucosyl-O-acetyl-rhamanosyl-N-acetylglucosamyl-undecaprenyl diphosphate + H+ + UDP in the cytosol. Galactofuranosyltransferase (LPS O16 antigen biosynthesis), no gene assigned.
- Galactofuranosyl-glucosyl-O-acetyl-rhamanosyl-N-acetylglucosamyl-undecaprenyl diphosphate + UDPglucose -> H+ + O16 antigen undecaprenyl diphosphate + UDP in the cytosol. Glucosyltransferase II (LPS O16 antigen biosynthesis), no gene assigned.
- O16 antigen undecaprenyl diphosphate [cytosol] -> O16 antigen undecaprenyl diphosphate [periplasm]. O16 antigen (flippase, cytoplasm to periplasm), encoded by WP_002535587.1.
- 2 O16 antigen undecaprenyl diphosphate -> H+ + (O16 antigen)x2 undecaprenyl diphosphate + Undecaprenyl diphosphate in the periplasm. O16 antigen polymerase (periplasm), no gene assigned.
- (O16 antigen)x2 undecaprenyl diphosphate + O16 antigen undecaprenyl diphosphate -> H+ + (O16 antigen)x3 undecaprenyl diphosphate + Undecaprenyl diphosphate in the periplasm. O16 antigen polymerase (periplasm), no gene assigned.
- (O16 antigen)x3 undecaprenyl diphosphate + O16 antigen undecaprenyl diphosphate -> H+ + (O16 antigen)x4 undecaprenyl diphosphate + Undecaprenyl diphosphate in the periplasm. O16 antigen polymerase (periplasm), no gene assigned.
- Sedoheptulose 7-phosphate -> D-Glycero-D-manno-heptose 7-phosphate in the cytosol. Sedoheptulose 7-phosphate isomerase (EC 5.3.1.28), encoded by WP_002536585.1 or WP_002537348.1 or WP_002537972.1.
- ATP + D-Glycero-D-manno-heptose 7-phosphate -> ADP + D-Glycero-D-manno-heptose 1,7-bisphosphate + H+ in the cytosol. D-glycero-D-manno-heptose 7-phosphate kinase, encoded by WP_002537637.1.
- D-Glycero-D-manno-heptose 1,7-bisphosphate + H2O -> D-Glycero-D-manno-heptose 1-phosphate + Phosphate in the cytosol. D-glycero-D-manno-heptose 1,7-bisphosphate phosphatase, encoded by WP_002536423.1.
- ATP + D-Glycero-D-manno-heptose 1-phosphate + H+ -> ADP-D-glycero-D-manno-heptose + Diphosphate in the cytosol. D-glycero-D-manno-hepose 1-phosphate adenyltransferase (EC 2.7.7.70), encoded by WP_002537637.1.
- ADP-D-glycero-D-manno-heptose -> ADP-L-glycero-D-manno-heptose in the cytosol. ADP-D-glycero-D-manno-heptose epimerase (EC 5.1.3.20), encoded by WP_002535301.1 or WP_002539864.1.
- NAD+ + UDP-D-glucuronate -> CO2 + NADH + UDP-4-keto-pyranose in the cytosol. UDP-glucuronate C-4'' decarboxylase (EC 1.1.1.305), no gene assigned.
- L-Glutamate + UDP-4-keto-pyranose <-> 2-Oxoglutarate + Uridine 5''-diphospho-{beta}-4-deoxy-4-amino-L-arabinose in the cytosol. UDP-4''-ketopentose:UDP-4-amino-4-deoxy-L-arabinose aminotransferase (EC 2.6.1.87), encoded by WP_002542143.1.
- Undecaprenyl phosphate-4-amino-4-deoxy-L-arabinose [cytosol] -> Undecaprenyl phosphate-4-amino-4-deoxy-L-arabinose [periplasm]. Transport (cytoplasm to periplasm), no gene assigned.

Subsystem: Lipopolysaccharide Biosynthesis / Recycling